Riboflavin/FAD biosynthesis in Alloactinosynnema L-07

Genome GCF_900070365.1 (Actinomycetota); 8 of 12 orthologous groups present.

- ribA, GTP cyclohydrolase II (COG0807; EC 3.5.4.25): BN1701_RS00450 (WP_054044394.1, 214 aa), BN1701_RS06225 (WP_054046341.1, 428 aa)
  GTP + 4 H2O = 2,5-diamino-6-hydroxy-4-(5-phosphoribosylamino)-pyrimidine + formate + 2 phosphate + 3 H(+)
- ArfB, 2-amino-5-formylamino-6-ribosylaminopyrimidin-4-one 5'-monophosphate deformylase (COG1402; EC 3.5.1.102): BN1701_RS00425 (WP_054044386.1, 235 aa), BN1701_RS05340 (WP_054046056.1, 220 aa), BN1701_RS13885 (WP_054048982.1, 250 aa)
  2-amino-5-formylamino-6-(5-phospho-D-ribosylamino)pyrimidin-4(3H)-one + H2O = 2,5-diamino-6-(1-D-ribosylamino)pyrimidin-4(3H)-one 5'-phosphate + formate + H(+)
- RibD1, Diaminohydroxyphosphoribosylaminopyrimidine deaminase (COG0117; EC 3.5.4.26): BN1701_RS06215 (WP_054046336.1, 331 aa)
  2,5-diamino-6-hydroxy-4-(5-phosphoribosylamino)-pyrimidine + H2O + H(+) = 5-amino-6-(5-phospho-D-ribosylamino)uracil + NH4(+)
- RibD2, 5-amino-6-(5-phosphoribosylamino)uracil reductase (COG1985; EC 1.1.1.193): BN1701_RS00405 (WP_054044378.1, 224 aa), BN1701_RS04400 (WP_054045731.1, 240 aa), BN1701_RS06215 (WP_054046336.1, 331 aa)
  5-amino-6-(5-phospho-D-ribitylamino)uracil + NADP(+) = 5-amino-6-(5-phospho-D-ribosylamino)uracil + NADPH + H(+)
- RibB, 3,4-dihydroxy-2-butanone 4-phosphate synthase (COG0108; EC 4.1.99.12): BN1701_RS06225 (WP_054046341.1, 428 aa)
  D-ribulose 5-phosphate = (2S)-2-hydroxy-3-oxobutyl phosphate + formate + H(+)
- RibE, 6,7-dimethyl-8-ribityllumazine synthase (COG0054; EC 2.5.1.78): BN1701_RS06230 (WP_054046343.1, 165 aa)
  (2S)-2-hydroxy-3-oxobutyl phosphate + 5-amino-6-(D-ribitylamino)uracil = 6,7-dimethyl-8-(1-D-ribityl)lumazine + phosphate + 2 H2O + H(+)
- RibC, Riboflavin synthase (COG0307; EC 2.5.1.9): BN1701_RS06220 (WP_054046338.1, 211 aa)
  2 6,7-dimethyl-8-(1-D-ribityl)lumazine + H(+) = 5-amino-6-(D-ribitylamino)uracil + riboflavin
- RibF1, FAD synthase (COG0196; EC 2.7.7.2): BN1701_RS16450 (WP_172803266.1, 316 aa)
  FMN + ATP + H(+) = FAD + diphosphate
Not found in this genome: gch3 (COG2429), RibCA (COG1731), RifK (COG1339), RibL (COG0615)
